Transport reactions in Haemonchus contortus (part 6 of 18)
Subsystem of Haecon_GEMv08 (haecon-GEM), a genome-scale metabolic model of Haemonchus contortus. It holds 3898 reactions and 266 genes.

918. MAR05751
   isoleucine [cytosol] + Na+ [extracellular] + proline [extracellular] → isoleucine [extracellular] + Na+ [cytosol] + proline [cytosol]
   Genes: V3C99_007156
   Evidence: PMID 14770309, 14770310

919. MAR05825
   isoleucine [extracellular] + Na+ [extracellular] + threonine [cytosol] → isoleucine [cytosol] + Na+ [cytosol] + threonine [extracellular]
   Genes: V3C99_007156
   Evidence: PMID 14770309, 14770310

920. MAR05781
   isoleucine [cytosol] + Na+ [extracellular] + valine [extracellular] → isoleucine [extracellular] + Na+ [cytosol] + valine [cytosol]
   Genes: V3C99_007156
   Evidence: PMID 14770309, 14770310

921. MAR05826
   homoserine [cytosol] + isoleucine [extracellular] + Na+ [extracellular] → homoserine [extracellular] + isoleucine [cytosol] + Na+ [cytosol]
   Genes: V3C99_007156
   Evidence: PMID 14770309, 14770310

922. MAR05807
   homoserine [extracellular] + Na+ [extracellular] + proline [cytosol] → homoserine [cytosol] + Na+ [cytosol] + proline [extracellular]
   Genes: V3C99_007156
   Evidence: PMID 14770309, 14770310

923. MAR05735
   homoserine [cytosol] + leucine [extracellular] + Na+ [extracellular] → homoserine [extracellular] + leucine [cytosol] + Na+ [cytosol]
   Genes: V3C99_007156
   Evidence: PMID 14770309, 14770310

924. MAR05809
   homoserine [extracellular] + Na+ [extracellular] + valine [cytosol] → homoserine [cytosol] + Na+ [cytosol] + valine [extracellular]
   Genes: V3C99_007156
   Evidence: PMID 14770309, 14770310

925. MAR05750
   homoserine [cytosol] + Na+ [extracellular] + proline [extracellular] → homoserine [extracellular] + Na+ [cytosol] + proline [cytosol]
   Genes: V3C99_007156
   Evidence: PMID 14770309, 14770310

926. MAR05810
   homoserine [extracellular] + Na+ [extracellular] + threonine [cytosol] → homoserine [cytosol] + Na+ [cytosol] + threonine [extracellular]
   Genes: V3C99_007156
   Evidence: PMID 14770309, 14770310

927. MAR05780
   homoserine [cytosol] + Na+ [extracellular] + valine [extracellular] → homoserine [extracellular] + Na+ [cytosol] + valine [cytosol]
   Genes: V3C99_007156
   Evidence: PMID 14770309, 14770310

928. MAR05811
   homoserine [extracellular] + isoleucine [cytosol] + Na+ [extracellular] → homoserine [cytosol] + isoleucine [extracellular] + Na+ [cytosol]
   Genes: V3C99_007156
   Evidence: PMID 14770309, 14770310

929. MAR05795
   homoserine [cytosol] + Na+ [extracellular] + threonine [extracellular] → homoserine [extracellular] + Na+ [cytosol] + threonine [cytosol]
   Genes: V3C99_007156
   Evidence: PMID 14770309, 14770310

930. MAR05897
   homoserine [extracellular] + lysine [cytosol] + Na+ [extracellular] → homoserine [cytosol] + lysine [extracellular] + Na+ [cytosol]
   Genes: V3C99_007156
   Evidence: PMID 14770309, 14770310

931. MAR05921
   homoserine [cytosol] + lysine [extracellular] → homoserine [extracellular] + lysine [cytosol]
   Genes: V3C99_007156 and V3C99_011790
   Evidence: PMID 14770309, 14770310

932. MAR05899
   homoserine [extracellular] + Na+ [extracellular] + ornithine [cytosol] → homoserine [cytosol] + Na+ [cytosol] + ornithine [extracellular]
   Genes: V3C99_007156
   Evidence: PMID 14770309, 14770310

933. MAR05953
   homoserine [cytosol] + ornithine [extracellular] → homoserine [extracellular] + ornithine [cytosol]
   Genes: V3C99_007156 and V3C99_011790
   Evidence: PMID 14770309, 14770310

934. MAR05900
   histidine [cytosol] + homoserine [extracellular] + Na+ [extracellular] → histidine [extracellular] + homoserine [cytosol] + Na+ [cytosol]
   Genes: V3C99_007156
   Evidence: PMID 14770309, 14770310

935. MAR05070
   histidine [cytosol] ⇌ histidine [extracellular]
   Genes: V3C99_000117 or V3C99_007156
   Evidence: PMID 14770310, 11004451, 15465786, 16082501, 17466261, 7718542, 10049700, 10072483, 10391915, 10574970, 11311135, 11389679, 11557028, 11564694, 11742812, 11827462, 12117417, 12824232, 14574404, 7690540, 9751058, 9759917, 12883891, 16288981, 1904693, 4424190, 6432599, 9868191

936. MAR05580
   histidine [cytosol] + lysine [extracellular] ⇌ histidine [extracellular] + lysine [cytosol]
   Genes: V3C99_007156
   Evidence: PMID 14770309, 14770310

937. MAR05585
   histidine [cytosol] + ornithine [extracellular] ⇌ histidine [extracellular] + ornithine [cytosol]
   Genes: V3C99_007156
   Evidence: PMID 14770309, 14770310

938. MAR05958
   histidine [extracellular] + serine [cytosol] → histidine [cytosol] + serine [extracellular]
   Genes: V3C99_007156 and V3C99_011790
   Evidence: PMID 14770309, 14770310

939. MAR05845
   histidine [cytosol] + Na+ [extracellular] + serine [extracellular] → histidine [extracellular] + Na+ [cytosol] + serine [cytosol]
   Genes: V3C99_007156
   Evidence: PMID 14770309, 14770310

940. MAR05959
   histidine [extracellular] + methionine [cytosol] → histidine [cytosol] + methionine [extracellular]
   Genes: V3C99_007156 and V3C99_011790
   Evidence: PMID 14770309, 14770310

941. MAR05850
   histidine [cytosol] + methionine [extracellular] + Na+ [extracellular] → histidine [extracellular] + methionine [cytosol] + Na+ [cytosol]
   Genes: V3C99_007156
   Evidence: PMID 14770309, 14770310

942. MAR05960
   histidine [extracellular] + tryptophan [cytosol] → histidine [cytosol] + tryptophan [extracellular]
   Genes: V3C99_007156 and V3C99_011790
   Evidence: PMID 14770309, 14770310

943. MAR05855
   histidine [cytosol] + Na+ [extracellular] + tryptophan [extracellular] → histidine [extracellular] + Na+ [cytosol] + tryptophan [cytosol]
   Genes: V3C99_007156
   Evidence: PMID 14770309, 14770310

944. MAR05961
   histidine [extracellular] + phenylalanine [cytosol] → histidine [cytosol] + phenylalanine [extracellular]
   Genes: V3C99_007156 and V3C99_011790
   Evidence: PMID 14770309, 14770310

945. MAR05860
   histidine [cytosol] + Na+ [extracellular] + phenylalanine [extracellular] → histidine [extracellular] + Na+ [cytosol] + phenylalanine [cytosol]
   Genes: V3C99_007156
   Evidence: PMID 14770309, 14770310

946. MAR05962
   histidine [extracellular] + tyrosine [cytosol] → histidine [cytosol] + tyrosine [extracellular]
   Genes: V3C99_007156 and V3C99_011790
   Evidence: PMID 14770309, 14770310

947. MAR05865
   histidine [cytosol] + Na+ [extracellular] + tyrosine [extracellular] → histidine [extracellular] + Na+ [cytosol] + tyrosine [cytosol]
   Genes: V3C99_007156
   Evidence: PMID 14770309, 14770310

948. MAR05964
   histidine [extracellular] + leucine [cytosol] → histidine [cytosol] + leucine [extracellular]
   Genes: V3C99_007156 and V3C99_011790
   Evidence: PMID 14770309, 14770310

949. MAR05875
   histidine [cytosol] + leucine [extracellular] + Na+ [extracellular] → histidine [extracellular] + leucine [cytosol] + Na+ [cytosol]
   Genes: V3C99_007156
   Evidence: PMID 14770309, 14770310

950. MAR05965
   histidine [extracellular] + proline [cytosol] → histidine [cytosol] + proline [extracellular]
   Genes: V3C99_007156 and V3C99_011790
   Evidence: PMID 14770309, 14770310

951. MAR05880
   histidine [cytosol] + Na+ [extracellular] + proline [extracellular] → histidine [extracellular] + Na+ [cytosol] + proline [cytosol]
   Genes: V3C99_007156
   Evidence: PMID 14770309, 14770310

952. MAR05967
   histidine [extracellular] + valine [cytosol] → histidine [cytosol] + valine [extracellular]
   Genes: V3C99_007156 and V3C99_011790
   Evidence: PMID 14770309, 14770310

953. MAR05890
   histidine [cytosol] + Na+ [extracellular] + valine [extracellular] → histidine [extracellular] + Na+ [cytosol] + valine [cytosol]
   Genes: V3C99_007156
   Evidence: PMID 14770309, 14770310

954. MAR05968
   histidine [extracellular] + threonine [cytosol] → histidine [cytosol] + threonine [extracellular]
   Genes: V3C99_007156 and V3C99_011790
   Evidence: PMID 14770309, 14770310

955. MAR05895
   histidine [cytosol] + Na+ [extracellular] + threonine [extracellular] → histidine [extracellular] + Na+ [cytosol] + threonine [cytosol]
   Genes: V3C99_007156
   Evidence: PMID 14770309, 14770310

956. MAR05969
   histidine [extracellular] + homoserine [cytosol] → histidine [cytosol] + homoserine [extracellular]
   Genes: V3C99_007156 and V3C99_011790
   Evidence: PMID 14770309, 14770310

957. MAR05905
   histidine [cytosol] + isoleucine [extracellular] + Na+ [extracellular] → histidine [extracellular] + isoleucine [cytosol] + Na+ [cytosol]
   Genes: V3C99_007156
   Evidence: PMID 14770309, 14770310

958. MAR05970
   histidine [extracellular] + isoleucine [cytosol] → histidine [cytosol] + isoleucine [extracellular]
   Genes: V3C99_007156 and V3C99_011790
   Evidence: PMID 14770309, 14770310

959. MAR06303
   H+ [cytosol] + histidine [cytosol] + lysine [mitochondria] → H+ [mitochondria] + histidine [mitochondria] + lysine [cytosol]
   Genes: V3C99_002294
   Evidence: PMID 14598172

960. MAR06304
   histidine [mitochondria] + lysine [cytosol] + H+ [inner mitochondria] → H+ [mitochondria] + histidine [cytosol] + lysine [mitochondria]
   Genes: V3C99_002294
   Evidence: PMID 14598172

961. MAR06313
   H+ [cytosol] + histidine [cytosol] + ornithine [mitochondria] → H+ [mitochondria] + histidine [mitochondria] + ornithine [cytosol]
   Genes: V3C99_002294
   Evidence: PMID 14598172

962. MAR06314
   histidine [mitochondria] + ornithine [cytosol] + H+ [inner mitochondria] → H+ [mitochondria] + histidine [cytosol] + ornithine [mitochondria]
   Genes: V3C99_002294
   Evidence: PMID 14598172

963. MAR06316
   citrulline [mitochondria] + histidine [cytosol] + H+ [inner mitochondria] → citrulline [cytosol] + H+ [mitochondria] + histidine [mitochondria]
   Genes: V3C99_002294
   Evidence: PMID 14598172

964. MAR05881
   citrulline [cytosol] + Na+ [extracellular] + proline [extracellular] → citrulline [extracellular] + Na+ [cytosol] + proline [cytosol]
   Genes: V3C99_007156
   Evidence: PMID 14770309, 14770310

965. MAR05983
   citrulline [extracellular] + valine [cytosol] → citrulline [cytosol] + valine [extracellular]
   Genes: V3C99_007156 and V3C99_011790
   Evidence: PMID 14770309, 14770310

966. MAR05891
   citrulline [cytosol] + Na+ [extracellular] + valine [extracellular] → citrulline [extracellular] + Na+ [cytosol] + valine [cytosol]
   Genes: V3C99_007156
   Evidence: PMID 14770309, 14770310

967. MAR05984
   citrulline [extracellular] + threonine [cytosol] → citrulline [cytosol] + threonine [extracellular]
   Genes: V3C99_007156 and V3C99_011790
   Evidence: PMID 14770309, 14770310

968. MAR05896
   citrulline [cytosol] + Na+ [extracellular] + threonine [extracellular] → citrulline [extracellular] + Na+ [cytosol] + threonine [cytosol]
   Genes: V3C99_007156
   Evidence: PMID 14770309, 14770310

969. MAR05985
   citrulline [extracellular] + homoserine [cytosol] → citrulline [cytosol] + homoserine [extracellular]
   Genes: V3C99_007156 and V3C99_011790
   Evidence: PMID 14770309, 14770310

970. MAR05901
   citrulline [cytosol] + homoserine [extracellular] + Na+ [extracellular] → citrulline [extracellular] + homoserine [cytosol] + Na+ [cytosol]
   Genes: V3C99_007156
   Evidence: PMID 14770309, 14770310

971. MAR05986
   citrulline [extracellular] + isoleucine [cytosol] → citrulline [cytosol] + isoleucine [extracellular]
   Genes: V3C99_007156 and V3C99_011790
   Evidence: PMID 14770309, 14770310

972. MAR05906
   citrulline [cytosol] + isoleucine [extracellular] + Na+ [extracellular] → citrulline [extracellular] + isoleucine [cytosol] + Na+ [cytosol]
   Genes: V3C99_007156
   Evidence: PMID 14770309, 14770310

973. MAR04849
   citrulline [cytosol] ⇌ citrulline [extracellular]
   Genes: V3C99_013404
   Evidence: PMID 14770310, 11004451, 15465786, 16082501, 17466261, 7718542, 10049700, 10072483, 10391915, 10574970, 11311135, 11389679, 11557028, 11564694, 11742812, 11827462, 12117417, 12824232, 14574404, 7690540, 9751058, 9759917, 12883891, 16288981, 1904693, 4424190, 6432599, 9868191

974. MAR05796
   isoleucine [cytosol] + Na+ [extracellular] + threonine [extracellular] → isoleucine [extracellular] + Na+ [cytosol] + threonine [cytosol]
   Genes: V3C99_007156
   Evidence: PMID 14770309, 14770310

975. MAR05902
   isoleucine [extracellular] + lysine [cytosol] + Na+ [extracellular] → isoleucine [cytosol] + lysine [extracellular] + Na+ [cytosol]
   Genes: V3C99_007156
   Evidence: PMID 14770309, 14770310

976. MAR05922
   isoleucine [cytosol] + lysine [extracellular] → isoleucine [extracellular] + lysine [cytosol]
   Genes: V3C99_007156 and V3C99_011790
   Evidence: PMID 14770309, 14770310

977. MAR05904
   isoleucine [extracellular] + Na+ [extracellular] + ornithine [cytosol] → isoleucine [cytosol] + Na+ [cytosol] + ornithine [extracellular]
   Genes: V3C99_007156
   Evidence: PMID 14770309, 14770310

978. MAR05954
   isoleucine [cytosol] + ornithine [extracellular] → isoleucine [extracellular] + ornithine [cytosol]
   Genes: V3C99_007156 and V3C99_011790
   Evidence: PMID 14770309, 14770310

979. MAR09594
   chloride [extracellular] + isoleucine [extracellular] + 2 Na+ [extracellular] → chloride [cytosol] + isoleucine [cytosol] + 2 Na+ [cytosol]
   Genes: V3C99_002716

980. MAR05107
   isoleucine [cytosol] + H+ [inner mitochondria] → H+ [mitochondria] + isoleucine [mitochondria]

981. Transport of Isoleucine, Mitochondrial (MAR01464)
   isoleucine [cytosol] ⇌ isoleucine [mitochondria]
   Evidence: PMID 11004451

982. MAR05511
   isoleucine [cytosol] + serine [extracellular] ⇌ isoleucine [extracellular] + serine [cytosol]
   Genes: V3C99_004581 or V3C99_007156
   Evidence: PMID 14770309, 14770310

983. MAR05522
   isoleucine [cytosol] + methionine [extracellular] ⇌ isoleucine [extracellular] + methionine [cytosol]
   Genes: V3C99_004581 or V3C99_007156
   Evidence: PMID 14770309, 14770310

984. MAR05567
   isoleucine [cytosol] + proline [extracellular] ⇌ isoleucine [extracellular] + proline [cytosol]
   Genes: V3C99_004581 or V3C99_007156
   Evidence: PMID 14770309, 14770310

985. MAR05562
   isoleucine [cytosol] + leucine [extracellular] ⇌ isoleucine [extracellular] + leucine [cytosol]
   Genes: V3C99_004581 or V3C99_007156
   Evidence: PMID 14770309, 14770310

986. MAR05577
   homoserine [cytosol] + isoleucine [extracellular] ⇌ homoserine [extracellular] + isoleucine [cytosol]
   Genes: V3C99_004581 or V3C99_007156
   Evidence: PMID 14770309, 14770310

987. MAR05573
   homoserine [cytosol] + valine [extracellular] ⇌ homoserine [extracellular] + valine [cytosol]
   Genes: V3C99_004581 or V3C99_007156
   Evidence: PMID 14770309, 14770310

988. MAR06379
   homoserine [extracellular] + Na+ [extracellular] → homoserine [cytosol] + Na+ [cytosol]
   Genes: V3C99_011188 or V3C99_013404
   Evidence: PMID 12845534, 10823827, 11452978, 15632147

989. Transport of L-Homoserine, Mitochondrial (MAR11362)
   homoserine [mitochondria] ⇌ homoserine [cytosol]

990. MAR05561
   homoserine [cytosol] + leucine [extracellular] ⇌ homoserine [extracellular] + leucine [cytosol]
   Genes: V3C99_004581 or V3C99_007156
   Evidence: PMID 14770309, 14770310

991. MAR05575
   homoserine [cytosol] + threonine [extracellular] ⇌ homoserine [extracellular] + threonine [cytosol]
   Genes: V3C99_004581 or V3C99_007156
   Evidence: PMID 14770309, 14770310

992. MAR05521
   homoserine [cytosol] + methionine [extracellular] ⇌ homoserine [extracellular] + methionine [cytosol]
   Genes: V3C99_004581 or V3C99_007156
   Evidence: PMID 14770309, 14770310

993. MAR05566
   homoserine [cytosol] + proline [extracellular] ⇌ homoserine [extracellular] + proline [cytosol]
   Genes: V3C99_004581 or V3C99_007156
   Evidence: PMID 14770309, 14770310

994. MAR05548
   homoserine [cytosol] + tyrosine [extracellular] ⇌ homoserine [extracellular] + tyrosine [cytosol]
   Genes: V3C99_004581 or V3C99_007156
   Evidence: PMID 14770309, 14770310

995. MAR05510
   homoserine [cytosol] + serine [extracellular] ⇌ homoserine [extracellular] + serine [cytosol]
   Genes: V3C99_004581 or V3C99_007156
   Evidence: PMID 14770309, 14770310

996. MAR06383
   H+ [cytosol] + homoserine [extracellular] + Na+ [extracellular] → H+ [extracellular] + homoserine [cytosol] + Na+ [cytosol]
   Genes: V3C99_011188 or V3C99_013404
   Evidence: PMID 12845534

997. MAR05665
   Na+ [extracellular] + serine [cytosol] + tryptophan [extracellular] → Na+ [cytosol] + serine [extracellular] + tryptophan [cytosol]
   Genes: V3C99_007156
   Evidence: PMID 14770309, 14770310

998. MAR05079
   serine [extracellular] → serine [cytosol]
   Genes: V3C99_000117 or V3C99_007156
   Evidence: PMID 12930836, 16288981, 911815, 10049700, 10574970, 11389679, 11557028, 11564694, 12824232, 14574404

999. MAR05680
   Na+ [extracellular] + phenylalanine [extracellular] + serine [cytosol] → Na+ [cytosol] + phenylalanine [cytosol] + serine [extracellular]
   Genes: V3C99_007156
   Evidence: PMID 14770309, 14770310

1000. MAR05637
   Na+ [extracellular] + phenylalanine [cytosol] + serine [extracellular] → Na+ [cytosol] + phenylalanine [extracellular] + serine [cytosol]
   Genes: V3C99_007156
   Evidence: PMID 14770309, 14770310

1001. MAR05682
   Na+ [extracellular] + phenylalanine [extracellular] + tryptophan [cytosol] → Na+ [cytosol] + phenylalanine [cytosol] + tryptophan [extracellular]
   Genes: V3C99_007156
   Evidence: PMID 14770309, 14770310

1002. MAR05667
   Na+ [extracellular] + phenylalanine [cytosol] + tryptophan [extracellular] → Na+ [cytosol] + phenylalanine [extracellular] + tryptophan [cytosol]
   Genes: V3C99_007156
   Evidence: PMID 14770309, 14770310

1003. MAR05683
   Na+ [extracellular] + phenylalanine [extracellular] + tyrosine [cytosol] → Na+ [cytosol] + phenylalanine [cytosol] + tyrosine [extracellular]
   Genes: V3C99_007156
   Evidence: PMID 14770309, 14770310

1004. MAR05698
   Na+ [extracellular] + phenylalanine [cytosol] + tyrosine [extracellular] → Na+ [cytosol] + phenylalanine [extracellular] + tyrosine [cytosol]
   Genes: V3C99_007156
   Evidence: PMID 14770309, 14770310

1005. MAR05686
   Na+ [extracellular] + phenylalanine [extracellular] + proline [cytosol] → Na+ [cytosol] + phenylalanine [cytosol] + proline [extracellular]
   Genes: V3C99_007156
   Evidence: PMID 14770309, 14770310

1006. MAR05743
   Na+ [extracellular] + phenylalanine [cytosol] + proline [extracellular] → Na+ [cytosol] + phenylalanine [extracellular] + proline [cytosol]
   Genes: V3C99_007156
   Evidence: PMID 14770309, 14770310

1007. MAR05688
   Na+ [extracellular] + phenylalanine [extracellular] + valine [cytosol] → Na+ [cytosol] + phenylalanine [cytosol] + valine [extracellular]
   Genes: V3C99_007156
   Evidence: PMID 14770309, 14770310

1008. MAR05773
   Na+ [extracellular] + phenylalanine [cytosol] + valine [extracellular] → Na+ [cytosol] + phenylalanine [extracellular] + valine [cytosol]
   Genes: V3C99_007156
   Evidence: PMID 14770309, 14770310

1009. MAR05689
   Na+ [extracellular] + phenylalanine [extracellular] + threonine [cytosol] → Na+ [cytosol] + phenylalanine [cytosol] + threonine [extracellular]
   Genes: V3C99_007156
   Evidence: PMID 14770309, 14770310

1010. MAR05788
   Na+ [extracellular] + phenylalanine [cytosol] + threonine [extracellular] → Na+ [cytosol] + phenylalanine [extracellular] + threonine [cytosol]
   Genes: V3C99_007156
   Evidence: PMID 14770309, 14770310

1011. MAR05857
   lysine [cytosol] + Na+ [extracellular] + phenylalanine [extracellular] → lysine [extracellular] + Na+ [cytosol] + phenylalanine [cytosol]
   Genes: V3C99_007156
   Evidence: PMID 14770309, 14770310

1012. MAR05579
   lysine [cytosol] + ornithine [extracellular] ⇌ lysine [extracellular] + ornithine [cytosol]
   Genes: V3C99_007156
   Evidence: PMID 14770309, 14770310

1013. MAR05910
   lysine [extracellular] + serine [cytosol] → lysine [cytosol] + serine [extracellular]
   Genes: V3C99_007156 and V3C99_011790
   Evidence: PMID 14770309, 14770310

1014. MAR05842
   lysine [cytosol] + Na+ [extracellular] + serine [extracellular] → lysine [extracellular] + Na+ [cytosol] + serine [cytosol]
   Genes: V3C99_007156 or V3C99_011790
   Evidence: PMID 14770309, 14770310

1015. MAR05911
   lysine [extracellular] + methionine [cytosol] → lysine [cytosol] + methionine [extracellular]
   Genes: V3C99_007156 and V3C99_011790
   Evidence: PMID 14770309, 14770310

1016. MAR05847
   lysine [cytosol] + methionine [extracellular] + Na+ [extracellular] → lysine [extracellular] + methionine [cytosol] + Na+ [cytosol]
   Genes: V3C99_007156
   Evidence: PMID 14770309, 14770310

1017. MAR05912
   lysine [extracellular] + tryptophan [cytosol] → lysine [cytosol] + tryptophan [extracellular]
   Genes: V3C99_007156 and V3C99_011790
   Evidence: PMID 14770309, 14770310

1018. MAR05852
   lysine [cytosol] + Na+ [extracellular] + tryptophan [extracellular] → lysine [extracellular] + Na+ [cytosol] + tryptophan [cytosol]
   Genes: V3C99_007156
   Evidence: PMID 14770309, 14770310

1019. MAR05913
   lysine [extracellular] + phenylalanine [cytosol] → lysine [cytosol] + phenylalanine [extracellular]
   Genes: V3C99_007156 and V3C99_011790
   Evidence: PMID 14770309, 14770310

1020. MAR05862
   lysine [cytosol] + Na+ [extracellular] + tyrosine [extracellular] → lysine [extracellular] + Na+ [cytosol] + tyrosine [cytosol]
   Genes: V3C99_007156
   Evidence: PMID 14770309, 14770310

1021. MAR05914
   lysine [extracellular] + tyrosine [cytosol] → lysine [cytosol] + tyrosine [extracellular]
   Genes: V3C99_007156 and V3C99_011790
   Evidence: PMID 14770309, 14770310

1022. MAR05872
   leucine [extracellular] + lysine [cytosol] + Na+ [extracellular] → leucine [cytosol] + lysine [extracellular] + Na+ [cytosol]
   Genes: V3C99_007156
   Evidence: PMID 14770309, 14770310

1023. MAR05916
   leucine [cytosol] + lysine [extracellular] → leucine [extracellular] + lysine [cytosol]
   Genes: V3C99_007156 and V3C99_011790
   Evidence: PMID 14770309, 14770310

1024. MAR05874
   leucine [extracellular] + Na+ [extracellular] + ornithine [cytosol] → leucine [cytosol] + Na+ [cytosol] + ornithine [extracellular]
   Genes: V3C99_007156
   Evidence: PMID 14770309, 14770310

1025. MAR05948
   leucine [cytosol] + ornithine [extracellular] → leucine [extracellular] + ornithine [cytosol]
   Genes: V3C99_007156 and V3C99_011790
   Evidence: PMID 14770309, 14770310

1026. MAR09595
   chloride [extracellular] + leucine [extracellular] + 2 Na+ [extracellular] → chloride [cytosol] + leucine [cytosol] + 2 Na+ [cytosol]
   Genes: V3C99_002716

1027. MAR05109
   leucine [cytosol] + H+ [inner mitochondria] → H+ [mitochondria] + leucine [mitochondria]

1028. Transport of L-Leucine, Mitochondrial (MAR01480)
   leucine [cytosol] ⇌ leucine [mitochondria]
   Evidence: PMID 11004451

1029. Transport of L-Cystine (L-Leucine antiport) by B0, +At Transporter (MAR06892)
   cystine [extracellular] + leucine [cytosol] → cystine [cytosol] + leucine [extracellular]
   Genes: V3C99_011790
   Evidence: PMID 10958334, 19184091, 18195088, 11546643

1030. Transport of Methyl-Histidine by System L Transport (Lat1) (MAR09974)
   leucine [cytosol] + 3-Methylhistidine [extracellular] ⇌ leucine [extracellular] + 3-Methylhistidine [cytosol]
   Evidence: PMID 2506342

1031. Transport of 3-O-Methyldopa (MAR10162)
   leucine [cytosol] + 3-O-methyldopa [extracellular] ⇌ 3-O-methyldopa [cytosol] + leucine [extracellular]
   Evidence: PMID 2095572

1032. Transport of 3-Methoxy-Tyrosine into Mitochondrial (MAR11469)
   3-O-methyldopa [cytosol] → 3-O-methyldopa [mitochondria]

1033. Leucine Transport by B0At3 (MAR09892)
   chloride [extracellular] + leucine [extracellular] + Na+ [extracellular] → chloride [cytosol] + leucine [cytosol] + Na+ [cytosol]
   Genes: V3C99_017463

1034. Transport of 3, 4-Dihydroxy-L-Phenylalanine by Lat1 in Association with 4F2Hc, Across the Apical Surface of the Membranes (MAR06859)
   L-dopa [extracellular] + leucine [cytosol] → L-dopa [cytosol] + leucine [extracellular]
   Genes: V3C99_004581 or V3C99_007156
   Evidence: PMID 19035290, 12634921, 12063083, 11546643, 16027961, 11901210
   Note: Hans Gerhard Vogel, Franz J. Hock, Jochen Maas, Dieter Mayer (2006),  Drug discovery and evaluation: Safety and pharmacokinetic assays, Springer publication, Chapter II D, page 456, table 3

1035. MAR05557
   leucine [cytosol] + proline [extracellular] ⇌ leucine [extracellular] + proline [cytosol]
   Genes: V3C99_004581 or V3C99_007156
   Evidence: PMID 14770309, 14770310

1036. MAR05516
   leucine [cytosol] + methionine [extracellular] ⇌ leucine [extracellular] + methionine [cytosol]
   Genes: V3C99_004581 or V3C99_007156
   Evidence: PMID 14770309, 14770310

1037. MAR05315
   leucine [extracellular] + Na+ [extracellular] → leucine [cytosol] + Na+ [cytosol]
   Genes: V3C99_011188 or V3C99_013404 or V3C99_017463
   Evidence: PMID 12930836, 17322374

1038. MAR05559
   leucine [cytosol] + valine [extracellular] ⇌ leucine [extracellular] + valine [cytosol]
   Genes: V3C99_004581 or V3C99_007156
   Evidence: PMID 14770309, 14770310

1039. MAR05505
   leucine [cytosol] + serine [extracellular] ⇌ leucine [extracellular] + serine [cytosol]
   Genes: V3C99_004581 or V3C99_007156
   Evidence: PMID 14770309, 14770310

1040. MAR05526
   leucine [cytosol] + tryptophan [extracellular] ⇌ leucine [extracellular] + tryptophan [cytosol]
   Genes: V3C99_004581 or V3C99_007156
   Evidence: PMID 14770309, 14770310

1041. MAR05560
   leucine [cytosol] + threonine [extracellular] ⇌ leucine [extracellular] + threonine [cytosol]
   Genes: V3C99_004581 or V3C99_007156
   Evidence: PMID 14770309, 14770310

1042. MAR05543
   leucine [cytosol] + tyrosine [extracellular] ⇌ leucine [extracellular] + tyrosine [cytosol]
   Genes: V3C99_004581 or V3C99_007156
   Evidence: PMID 14770309, 14770310

1043. MAR05074
   tyrosine [cytosol] ⇌ tyrosine [extracellular]
   Genes: V3C99_000117 or V3C99_007156
   Evidence: PMID 12930836, 16288981, 911815, 10049700, 10574970, 11389679, 11557028, 11564694, 12824232, 14574404

1044. MAR05547
   threonine [cytosol] + tyrosine [extracellular] ⇌ threonine [extracellular] + tyrosine [cytosol]
   Genes: V3C99_004763
   Evidence: PMID 14770309, 14770310

1045. MAR05785
   Na+ [extracellular] + serine [cytosol] + threonine [extracellular] → Na+ [cytosol] + serine [extracellular] + threonine [cytosol]
   Genes: V3C99_007156 or V3C99_017115
   Evidence: PMID 14770309, 14770310

1046. MAR05636
   Na+ [extracellular] + serine [extracellular] + tryptophan [cytosol] → Na+ [cytosol] + serine [cytosol] + tryptophan [extracellular]
   Genes: V3C99_007156
   Evidence: PMID 14770309, 14770310

1047. MAR05695
   Na+ [extracellular] + serine [cytosol] + tyrosine [extracellular] → Na+ [cytosol] + serine [extracellular] + tyrosine [cytosol]
   Genes: V3C99_007156
   Evidence: PMID 14770309, 14770310

1048. MAR05638
   Na+ [extracellular] + serine [extracellular] + tyrosine [cytosol] → Na+ [cytosol] + serine [cytosol] + tyrosine [extracellular]
   Genes: V3C99_007156
   Evidence: PMID 14770309, 14770310

1049. MAR05770
   Na+ [extracellular] + serine [cytosol] + valine [extracellular] → Na+ [cytosol] + serine [extracellular] + valine [cytosol]
   Genes: V3C99_007156
   Evidence: PMID 14770309, 14770310

1050. MAR05643
   Na+ [extracellular] + serine [extracellular] + valine [cytosol] → Na+ [cytosol] + serine [cytosol] + valine [extracellular]
   Genes: V3C99_007156
   Evidence: PMID 14770309, 14770310

1051. MAR05942
   ornithine [extracellular] + serine [cytosol] → ornithine [cytosol] + serine [extracellular]
   Genes: V3C99_007156 and V3C99_011790
   Evidence: PMID 14770309, 14770310

1052. MAR05844
   Na+ [extracellular] + ornithine [cytosol] + serine [extracellular] → Na+ [cytosol] + ornithine [extracellular] + serine [cytosol]
   Genes: V3C99_007156
   Evidence: PMID 14770309, 14770310

1053. MAR05943
   methionine [cytosol] + ornithine [extracellular] → methionine [extracellular] + ornithine [cytosol]
   Genes: V3C99_007156 and V3C99_011790
   Evidence: PMID 14770309, 14770310

1054. MAR05849
   methionine [extracellular] + Na+ [extracellular] + ornithine [cytosol] → methionine [cytosol] + Na+ [cytosol] + ornithine [extracellular]
   Genes: V3C99_007156
   Evidence: PMID 14770309, 14770310

1055. MAR05112
   methionine [cytosol] → methionine [mitochondria]
   Evidence: PMID 911815, 12930836, 16288981

1056. MAR05520
   methionine [cytosol] + threonine [extracellular] ⇌ methionine [extracellular] + threonine [cytosol]
   Genes: V3C99_004581 or V3C99_007156
   Evidence: PMID 14770309, 14770310

1057. MAR09597
   chloride [extracellular] + methionine [extracellular] + 2 Na+ [extracellular] → chloride [cytosol] + methionine [cytosol] + 2 Na+ [cytosol]
   Genes: V3C99_002716

1058. MAR05514
   methionine [cytosol] + tyrosine [extracellular] ⇌ methionine [extracellular] + tyrosine [cytosol]
   Genes: V3C99_004581 or V3C99_007156
   Evidence: PMID 14770309, 14770310

1059. Methionine Transport by B0At3 (MAR09895)
   chloride [extracellular] + methionine [extracellular] + Na+ [extracellular] → chloride [cytosol] + methionine [cytosol] + Na+ [cytosol]
   Genes: V3C99_017463

1060. MAR05519
   methionine [cytosol] + valine [extracellular] ⇌ methionine [extracellular] + valine [cytosol]
   Genes: V3C99_004581 or V3C99_007156
   Evidence: PMID 14770309, 14770310

1061. MAR05500
   methionine [cytosol] + serine [extracellular] ⇌ methionine [extracellular] + serine [cytosol]
   Genes: V3C99_004581 or V3C99_007156
   Evidence: PMID 14770309, 14770310

1062. MAR05517
   methionine [cytosol] + proline [extracellular] ⇌ methionine [extracellular] + proline [cytosol]
   Genes: V3C99_004581 or V3C99_007156
   Evidence: PMID 14770309, 14770310

1063. MAR05513
   methionine [cytosol] + phenylalanine [extracellular] ⇌ methionine [extracellular] + phenylalanine [cytosol]
   Genes: V3C99_004581 or V3C99_007156
   Evidence: PMID 14770309, 14770310

1064. MAR05512
   methionine [cytosol] + tryptophan [extracellular] ⇌ methionine [extracellular] + tryptophan [cytosol]
   Genes: V3C99_004581 or V3C99_007156
   Evidence: PMID 14770309, 14770310

1065. MAR05080
   tryptophan [cytosol] ⇌ tryptophan [extracellular]
   Genes: V3C99_000117 or V3C99_007156
   Evidence: PMID 12930836, 16288981, 911815, 10049700, 10574970, 11389679, 11557028, 11564694, 12824232, 14574404

1066. MAR05529
   tryptophan [cytosol] + valine [extracellular] ⇌ tryptophan [extracellular] + valine [cytosol]
   Genes: V3C99_003397
   Evidence: PMID 14770309, 14770310

1067. MAR05668
   Na+ [extracellular] + tryptophan [extracellular] + tyrosine [cytosol] → Na+ [cytosol] + tryptophan [cytosol] + tyrosine [extracellular]
   Genes: V3C99_007156
   Evidence: PMID 14770309, 14770310

1068. MAR05697
   Na+ [extracellular] + tryptophan [cytosol] + tyrosine [extracellular] → Na+ [cytosol] + tryptophan [extracellular] + tyrosine [cytosol]
   Genes: V3C99_007156
   Evidence: PMID 14770309, 14770310

1069. MAR05671
   Na+ [extracellular] + proline [cytosol] + tryptophan [extracellular] → Na+ [cytosol] + proline [extracellular] + tryptophan [cytosol]
   Genes: V3C99_007156
   Evidence: PMID 14770309, 14770310

1070. MAR05742
   Na+ [extracellular] + proline [extracellular] + tryptophan [cytosol] → Na+ [cytosol] + proline [cytosol] + tryptophan [extracellular]
   Genes: V3C99_007156
   Evidence: PMID 14770309, 14770310

1071. MAR05701
   Na+ [extracellular] + proline [cytosol] + tyrosine [extracellular] → Na+ [cytosol] + proline [extracellular] + tyrosine [cytosol]
   Genes: V3C99_007156
   Evidence: PMID 14770309, 14770310

1072. MAR05744
   Na+ [extracellular] + proline [extracellular] + tyrosine [cytosol] → Na+ [cytosol] + proline [cytosol] + tyrosine [extracellular]
   Genes: V3C99_007156
   Evidence: PMID 14770309, 14770310

1073. MAR05777
   Na+ [extracellular] + proline [cytosol] + valine [extracellular] → Na+ [cytosol] + proline [extracellular] + valine [cytosol]
   Genes: V3C99_007156
   Evidence: PMID 14770309, 14770310

1074. MAR05748
   Na+ [extracellular] + proline [extracellular] + valine [cytosol] → Na+ [cytosol] + proline [cytosol] + valine [extracellular]
   Genes: V3C99_007156
   Evidence: PMID 14770309, 14770310

1075. MAR05792
   Na+ [extracellular] + proline [cytosol] + threonine [extracellular] → Na+ [cytosol] + proline [extracellular] + threonine [cytosol]
   Genes: V3C99_007156
   Evidence: PMID 14770309, 14770310

1076. MAR05749
   Na+ [extracellular] + proline [extracellular] + threonine [cytosol] → Na+ [cytosol] + proline [cytosol] + threonine [extracellular]
   Genes: V3C99_007156
   Evidence: PMID 14770309, 14770310

1077. MAR05917
   lysine [extracellular] + proline [cytosol] → lysine [cytosol] + proline [extracellular]
   Genes: V3C99_007156 and V3C99_011790
   Evidence: PMID 14770309, 14770310

1078. MAR05877
   lysine [cytosol] + Na+ [extracellular] + proline [extracellular] → lysine [extracellular] + Na+ [cytosol] + proline [cytosol]
   Genes: V3C99_007156
   Evidence: PMID 14770309, 14770310

1079. MAR05919
   lysine [extracellular] + valine [cytosol] → lysine [cytosol] + valine [extracellular]
   Genes: V3C99_007156 and V3C99_011790
   Evidence: PMID 14770309, 14770310

1080. MAR05887
   lysine [cytosol] + Na+ [extracellular] + valine [extracellular] → lysine [extracellular] + Na+ [cytosol] + valine [cytosol]
   Genes: V3C99_007156
   Evidence: PMID 14770309, 14770310

1081. MAR05920
   lysine [extracellular] + threonine [cytosol] → lysine [cytosol] + threonine [extracellular]
   Genes: V3C99_007156 and V3C99_011790
   Evidence: PMID 14770309, 14770310

1082. MAR05892
   lysine [cytosol] + Na+ [extracellular] + threonine [extracellular] → lysine [extracellular] + Na+ [cytosol] + threonine [cytosol]
   Genes: V3C99_007156
   Evidence: PMID 14770309, 14770310

1083. MAR08917
   lysine [extracellular] + Na+ [extracellular] → lysine [cytosol] + Na+ [cytosol]
   Genes: V3C99_005356

1084. MAR06302
   lysine [cytosol] + ornithine [mitochondria] + H+ [inner mitochondria] → H+ [mitochondria] + lysine [mitochondria] + ornithine [cytosol]
   Genes: V3C99_002294
   Evidence: PMID 14598172

1085. MAR06301
   lysine [mitochondria] + ornithine [cytosol] + H+ [inner mitochondria] → H+ [mitochondria] + lysine [cytosol] + ornithine [mitochondria]
   Genes: V3C99_002294
   Evidence: PMID 14598172

1086. MAR06306
   citrulline [mitochondria] + lysine [cytosol] + H+ [inner mitochondria] → citrulline [cytosol] + H+ [mitochondria] + lysine [mitochondria]
   Genes: V3C99_002294
   Evidence: PMID 14598172

1087. MAR06305
   citrulline [cytosol] + H+ [cytosol] + lysine [mitochondria] → citrulline [mitochondria] + H+ [mitochondria] + lysine [cytosol]
   Genes: V3C99_002294
   Evidence: PMID 14598172

1088. MAR06317
   citrulline [mitochondria] + ornithine [cytosol] + H+ [inner mitochondria] → citrulline [cytosol] + H+ [mitochondria] + ornithine [mitochondria]
   Genes: V3C99_002294
   Evidence: PMID 14598172

1089. MAR06315
   citrulline [cytosol] + histidine [mitochondria] + H+ [inner mitochondria] → citrulline [mitochondria] + H+ [mitochondria] + histidine [cytosol]
   Genes: V3C99_002294
   Evidence: PMID 14598172

1090. MAR06327
   citrulline [mitochondria] + H+ [inner mitochondria] → citrulline [cytosol] + H+ [mitochondria]
   Genes: V3C99_002294
   Evidence: PMID 14598172, 8132483

1091. MAR06318
   citrulline [cytosol] + H+ [cytosol] + ornithine [mitochondria] → citrulline [mitochondria] + H+ [mitochondria] + ornithine [cytosol]
   Genes: V3C99_002294
   Evidence: PMID 14598172

1092. Citrulline Mitochondrial Transport via Proton Antiport (MAR00124)
   citrulline [mitochondria] ⇌ citrulline [cytosol]
   Genes: V3C99_002294
   Evidence: PMID 14598172

1093. Mitochondrial Carrier (Mc) Tcdb:2.A.29.19.1 (MAR02271)
   citrulline [cytosol] + ornithine [mitochondria] → citrulline [mitochondria] + ornithine [cytosol]
   Genes: V3C99_002294
   Evidence: PMID 14770309, 14770310

1094. MAR05854
   Na+ [extracellular] + ornithine [cytosol] + tryptophan [extracellular] → Na+ [cytosol] + ornithine [extracellular] + tryptophan [cytosol]
   Genes: V3C99_007156
   Evidence: PMID 14770309, 14770310

1095. MAR05944
   ornithine [extracellular] + tryptophan [cytosol] → ornithine [cytosol] + tryptophan [extracellular]
   Genes: V3C99_007156 and V3C99_011790
   Evidence: PMID 14770309, 14770310

1096. MAR05859
   Na+ [extracellular] + ornithine [cytosol] + phenylalanine [extracellular] → Na+ [cytosol] + ornithine [extracellular] + phenylalanine [cytosol]
   Genes: V3C99_007156
   Evidence: PMID 14770309, 14770310

1097. MAR05945
   ornithine [extracellular] + phenylalanine [cytosol] → ornithine [cytosol] + phenylalanine [extracellular]
   Genes: V3C99_007156 and V3C99_011790
   Evidence: PMID 14770309, 14770310

1098. MAR05864
   Na+ [extracellular] + ornithine [cytosol] + tyrosine [extracellular] → Na+ [cytosol] + ornithine [extracellular] + tyrosine [cytosol]
   Genes: V3C99_007156
   Evidence: PMID 14770309, 14770310

1099. MAR05946
   ornithine [extracellular] + tyrosine [cytosol] → ornithine [cytosol] + tyrosine [extracellular]
   Genes: V3C99_007156 and V3C99_011790
   Evidence: PMID 14770309, 14770310